Organism: Calamus simplicifolius
Source: MapMan bin assignment (PLAZA 5.0)

Subgroup 1 (5):
CALSI_Maker00040960, CALSI_Maker00028773, CALSI_Maker00012096, CALSI_Maker00033702, CALSI_Maker00017874

SMU complex (3):
CALSI_Maker00001573, CALSI_Maker00020629, CALSI_Maker00021972

Subgroup 3 (3):
CALSI_Maker00003876, CALSI_Maker00041867, CALSI_Maker00047282

Subgroup 4 (5):
CALSI_Maker00039757, CALSI_Maker00031483, CALSI_Maker00015314, CALSI_Maker00004160, CALSI_Maker00027344

Subgroup 5 (3):
CALSI_Maker00033409, CALSI_Maker00033578, CALSI_Maker00034663

Subgroup 6 (8):
CALSI_Maker00049855, CALSI_Maker00029713, CALSI_Maker00029710, CALSI_Maker00019432, CALSI_Maker00029517, CALSI_Maker00000033, CALSI_Maker00047269, CALSI_Maker00043302

Subgroup 7 (4):
CALSI_Maker00010994, CALSI_Maker00026115, CALSI_Maker00037102, CALSI_Maker00047259

Regulatory kinase (1):
CALSI_Maker00005930

Subgroup 9 (1):
CALSI_Maker00027716

MapMan bin: RNA processing > pre-mRNA splicing > spliceosome-associated non-snRNP factor activities
Identifier: 16.2.6
Parent bin: RNA processing > pre-mRNA splicing
Child terms with annotated genes: RNA processing > pre-mRNA splicing > spliceosome-associated non-snRNP factor activities > splicing factor (SR30/34) (5); RNA processing > pre-mRNA splicing > spliceosome-associated non-snRNP factor activities > SMU splicing factor complex (3); RNA processing > pre-mRNA splicing > spliceosome-associated non-snRNP factor activities > splicing factor (RS31/40/41) (3); RNA processing > pre-mRNA splicing > spliceosome-associated non-snRNP factor activities > splicing factor (RSZ21/22) (5); RNA processing > pre-mRNA splicing > spliceosome-associated non-snRNP factor activities > splicing factor (RSZ32/33) (3); RNA processing > pre-mRNA splicing > spliceosome-associated non-snRNP factor activities > splicing factor (NSR) (8); RNA processing > pre-mRNA splicing > spliceosome-associated non-snRNP factor activities > splicing factor (PTB) (4); RNA processing > pre-mRNA splicing > spliceosome-associated non-snRNP factor activities > splicing regulatory kinase (PRP4K) (1); RNA processing > pre-mRNA splicing > spliceosome-associated non-snRNP factor activities > splicing factor (SLU7) (1)
